Influenza A - Enhydra lutris kenyoni (northern sea otter)
KEGG pathway elk05164
Organism: Enhydra lutris kenyoni (northern sea otter) (Eukaryotes > Animals > Mammals > Carnivora)
The steps and any description are KEGG's general ones. This genome's genes are matched to them by orthology.
Class: Human Diseases > Infectious disease: viral

Influenza is a contagious respiratory disease caused by influenza virus infection. Influenza A virus is responsible for both annual seasonal epidemics and periodic worldwide pandemics. Novel strains that cause pandemics arise from avian influenza virus by genetic reassortment among influenza viruses and two surface glycoproteins HA and NA form the basis of serologically distinct virus types. The innate immune system recognizes invaded virus through multiple mechanisms. Viral non-structural NS1 protein is a multifunctional virulence factor that interfere IFN-mediated antiviral response. It inhibits IFN production by blocking activation of transcription factors such as NF-kappa B and IRF3. NS1 further inhibits the activation of IFN-induced antiviral genes. PB1-F2 protein is another virulence factor that induce apoptosis of infected cells, which results in life-threatening bronchiolitis.

Interactions and regulation (reference wiring, genes placed by orthology):
  Key: -> activation, -| inhibition, => induced expression, =| repressed expression, --- binding, -+- dissociation, ..> indirect effect, -/- lost interaction, ... state change.
  111162437 [DNAJB1] -| 111146959 [DNAJC3]
  111146959 [DNAJC3] -| 111158436 [EIF2AK2]
  111158436 [EIF2AK2] -> 111148773 [EIF2S1] (phosphorylation)
  111151515 [TRIM25] -> RIGI (ubiquitination)
  RIGI -> 111141602 [MAVS]
  111141602 [MAVS] -> CHUK/IKBKG/111144397 [IKBKB] (indirect effect)
  111141602 [MAVS] -> 111148495 [TRAF3]
  CHUK/IKBKG/111144397 [IKBKB] -> 111161594 [NFKBIB]/111140276 [NFKBIA] (phosphorylation)
  111161594 [NFKBIB]/111140276 [NFKBIA] -+- 111153611 [NFKB1]/111149956 [RELA]
  111153611 [NFKB1]/111149956 [RELA] => 111158458 [IL1A]/111158456 [IL1B]; 111147365 [IL6]; 111150468 [IL12A]/111141150 [IL12B]; 111152248 [TNF]; 111149115 [IL8]; 111151532 [CCL2]; 111151516 [CCL5]; 111149252 [CXCL10]; 111162530 [ICAM1]; 111140482 [IFNA] group (111140482 [IFNA], 111159856 [IFNA], 111159858 [IFNA], 111159859 [IFNA], 111159861 [IFNA], 111159862 [IFNA], 111156578 [IFNA], 111156593 [IFNA], 111156594 [IFNA], 111156604 [IFNA], 111140592 [IFNA], 111156606 [IFNA], 111156609 [IFNA], 111140329 [IFNA], 111140335 [IFNA], 111140336 [IFNA]); 111156577 [IFNB]
  111148495 [TRAF3] -> the complex of 111142106 [TBK1] + 111151174 [IKBKE]
  the complex of 111142106 [TBK1] + 111151174 [IKBKE] -> 111160645 [IRF3] (phosphorylation)
  111160645 [IRF3] => 111140482 [IFNA] group; 111156577 [IFNB]
  111146042 [TLR4] -> 111161725 [TRIF]
  111161725 [TRIF] -> CHUK/IKBKG/111144397 [IKBKB] (indirect effect)
  111157097 [TLR7] -> MYD88
  MYD88 -> 111157836 [IRAK4]
  111157836 [IRAK4] -> CHUK/111144397 [IKBKB]; CHUK
  CHUK is linked to 111150049 [IRF7] (relation type not given)
  111150049 [IRF7] => 111140482 [IFNA] group; 111156577 [IFNB]
  CHUK/111144397 [IKBKB] -> 111161594 [NFKBIB]/111140276 [NFKBIA] (phosphorylation)
  111144566 [TLR3] -> 111161725 [TRIF]
  111140996 [IFIH1] -> 111141602 [MAVS]
  111151555 [CALCOCO2] -| 111142106 [TBK1]
  111140482 [IFNA] group -> 111155707 [IFNAR1]/111155645 [IFNAR2]
  111155707 [IFNAR1]/111155645 [IFNAR2] --- 111142881 [JAK1]/111162402 [TYK2]
  111142881 [JAK1]/111162402 [TYK2] -> 111144592 [STAT1]/111160141 [STAT2] (phosphorylation)
  111144592 [STAT1]/111160141 [STAT2] --- 111140721 [IRF9]
  111140721 [IRF9] => 111155708 [MX]/111155686 [MX]; 111156451 [OAS]/111156463 [OAS]/111156464 [OAS]; ADAR; PML
  111156577 [IFNB] -> 111155707 [IFNAR1]/111155645 [IFNAR2]
  111142126 [IFNG] -> IFNGR1/111155682 [IFNGR2]
  IFNGR1/111155682 [IFNGR2] --- 111142881 [JAK1]/111153517 [JAK2]
  111142881 [JAK1]/111153517 [JAK2] -> 111144592 [STAT1] (phosphorylation)
  111160348 [SOCS3] -| 111144592 [STAT1]/111160141 [STAT2]
  111152154 [TNFSF10] -> 111150032 [TNFRSF10A_B]
  111150032 [TNFRSF10A_B] -> the complex of 111149616 [FADD] + 111152832 [TRADD]
  the complex of 111149616 [FADD] + 111152832 [TRADD] -> 111141026 [CASP8]
  111141026 [CASP8] -> 111159768 [BID]; 111144607 [CASP3]
  111159768 [BID] -> 111160657 [BAX]; 111152355 [BAK]
  111152355 [BAK] -> 111147305 [CYC]/111142635 [CYC]/111141900 [CYC]
  111147305 [CYC]/111142635 [CYC]/111141900 [CYC] -> 111154673 [CASP9]
  111154673 [CASP9] -> 111144607 [CASP3]
  111160657 [BAX] -> 111147305 [CYC]/111142635 [CYC]/111141900 [CYC]
  111143470 [PIK3R1_2_3] group (111143470 [PIK3R1_2_3], 111155224 [PIK3R1_2_3], 111143790 [PIK3R1_2_3], 111155003 [PIK3CA_B_D], 111147545 [PIK3CA_B_D], 111154641 [PIK3CA_B_D]) -> Phosphatidylinositol-3,4,5-trisphosphate
  Phosphatidylinositol-3,4,5-trisphosphate -> 111161374 [AKT]/111148765 [AKT]/111150885 [AKT]
  111156254 [CIITA] => 111152451 [MHC2] group (111152451 [MHC2], 111152452 [MHC2], 111152151 [MHC2], 111152158 [MHC2], 111152168 [MHC2], 111152169 [MHC2], 111152175 [MHC2], 111152178 [MHC2], 111152191 [MHC2], 111152200 [MHC2], 111152259 [MHC2], 111152356 [MHC2], 111152358 [MHC2], 111152383 [MHC2])
  111150819 [TNFSF6]/111150909 [TNFSF6] -> 111144883 [TNFRSF6]
  111144883 [TNFRSF6] -> the complex of 111149616 [FADD] + 111152832 [TRADD]
  RSAD2 -| 111139000 [FDPS]
  111142091 [APAF1] -> 111154673 [CASP9]
  111158087 [PRKCA] -> 111144322 [RAF1] (indirect effect)
  111144322 [RAF1] -> 111153158 [MAP2K1]/111161815 [MAP2K2] (phosphorylation)
  111153158 [MAP2K1]/111161815 [MAP2K2] -> 111162236 [ERK]/111142759 [ERK] (phosphorylation)

Genes:
  111156014: tryptase-like isoform X1 [K01340; EC 3.4.21.59]
  111158701: plasminogen [K01315; EC 3.4.21.7]
  111151952: anionic trypsin [K01312; EC 3.4.21.4]
  111151957: cationic trypsin isoform X1 [K01312; EC 3.4.21.4]
  111140394: cationic trypsin-like [K01312; EC 3.4.21.4]
  111140403: cationic trypsin-like [K01312; EC 3.4.21.4]
  TMPRSS2 (111155673): transmembrane protease serine 2 [K09633; EC 3.4.21.122]
  TMPRSS4 (111154010): transmembrane protease serine 4 [K09635; EC 3.4.21.-]
  111148831: transmembrane protease serine 11D-like [K09641; EC 3.4.21.-]
  111162208: protein kinase C beta type isoform X1 [K19662; EC 2.7.11.13]
  111156451: 2'-5'-oligoadenylate synthase 1 [K14216; EC 2.7.7.84]
  111156463: 2'-5'-oligoadenylate synthase 3-like isoform X1 [K14216; EC 2.7.7.84]
  111156464: 2'-5'-oligoadenylate synthase 2-like [K14216; EC 2.7.7.84]
  111150728: 2-5A-dependent ribonuclease isoform X1 [K01165]
  111162437: dnaJ homolog subfamily B member 1 isoform X1 [K09507]
  111146959: dnaJ homolog subfamily C member 3 [K09523]
  111158436: interferon-induced, double-stranded RNA-activated protein kinase [K16195; EC 2.7.11.1]
  111148773: eukaryotic translation initiation factor 2 subunit 1 [K03237]
  111151515: E3 ubiquitin/ISG15 ligase TRIM25 isoform X1 [K10652; EC 2.3.2.27]
  RIGI (111146203): LOW QUALITY PROTEIN: probable ATP-dependent RNA helicase DDX58 [K12646; EC 5.6.2.6]
  111140996: interferon-induced helicase C domain-containing protein 1 [K12647; EC 5.6.2.6]
  111153942: NLR family member X1 isoform X1 [K12653]
  111141602: mitochondrial antiviral-signaling protein [K12648]
  CHUK (111144921): inhibitor of nuclear factor kappa-B kinase subunit alpha isoform X1 [K04467; EC 2.7.11.10]
  111144397: inhibitor of nuclear factor kappa-B kinase subunit beta isoform X1 [K07209; EC 2.7.11.10]
  IKBKG (111139191): NF-kappa-B essential modulator [K07210]
  111161594: NF-kappa-B inhibitor beta [K02581]
  111140276: NF-kappa-B inhibitor alpha [K04734]
  111153611: nuclear factor NF-kappa-B p105 subunit [K02580]
  111149956: transcription factor p65 [K04735]
  111151555: calcium-binding and coiled-coil domain-containing protein 2 isoform X1 [K21348]
  111144566: toll-like receptor 3 [K05401]
  111161725: toll-like receptor adapter molecule 1 [K05842]
  111148495: TNF receptor-associated factor 3 [K03174]
  111142106: serine/threonine-protein kinase TBK1 isoform X1 [K05410; EC 2.7.11.10]
  111151174: inhibitor of nuclear factor kappa-B kinase subunit epsilon isoform X1 [K07211; EC 2.7.11.10]
  111160645: interferon regulatory factor 3 [K05411]
  EP300 (111157665): histone acetyltransferase p300 [K04498; EC 2.3.1.48]
  CREBBP (111156131): LOW QUALITY PROTEIN: CREB-binding protein [K04498; EC 2.3.1.48]
  111146042: toll-like receptor 4 [K10160]
  111157097: toll-like receptor 7 [K05404]
  MYD88 (111159049): myeloid differentiation primary response protein MyD88 [K04729]
  111157836: interleukin-1 receptor-associated kinase 4 isoform X1 [K04733; EC 2.7.11.1]
  111150049: interferon regulatory factor 7 [K09447]
  111158458: interleukin-1 alpha [K04383]
  111158456: interleukin-1 beta [K04519]
  111147365: interleukin-6 isoform X1 [K05405]
  111150468: interleukin-12 subunit alpha [K05406]
  111141150: interleukin-12 subunit beta [K05425]
  111152248: tumor necrosis factor isoform X1 [K03156]
  111149115: interleukin-8 [K10030]
  111151532: C-C motif chemokine 2 [K14624]
  111151516: C-C motif chemokine 5 [K12499]
  111149252: C-X-C motif chemokine 10 [K12671]
  111162530: intercellular adhesion molecule 1 [K06490]
  111140482: interferon alpha-1/2-like [K05414]
  111159856: interferon alpha-1/2-like [K05414]
  111159858: interferon alpha-1/2-like [K05414]
  111159859: interferon alpha-1/2-like [K05414]
  111159861: interferon alpha-1/2-like [K05414]
  111159862: interferon alpha-1/2-like [K05414]
  111156578: interferon alpha-2-like [K05414]
  111156593: interferon alpha-1/2-like [K05414]
  111156594: interferon alpha-1/2-like [K05414]
  111156604: interferon alpha-like [K05414]
  111140592: interferon alpha-1/2-like [K05414]
  111156606: interferon alpha-1/2-like [K05414]
  111156609: interferon alpha-1/2-like [K05414]
  111140329: interferon alpha-1/2-like [K05414]
  111140335: interferon alpha-1/2-like [K05414]
  111140336: interferon alpha-1/2-like [K05414]
  111156577: interferon beta [K05415]
  111155707: interferon receptor 1 [K05130]
  111155645: interferon receptor 2 [K05131]
  111142881: tyrosine-protein kinase JAK1 [K11217; EC 2.7.10.2]
  111162402: non-receptor tyrosine-protein kinase TYK2 isoform X1 [K11219; EC 2.7.10.2]
  111160348: suppressor of cytokine signaling 3 [K04696]
  111144592: signal transducer and activator of transcription 1 [K11220]
  111160141: signal transducer and activator of transcription 2 [K11221]
  111140721: interferon regulatory factor 9 [K04693]
  111155708: interferon-induced GTP-binding protein Mx [K14754]
  111155686: interferon-induced GTP-binding protein Mx [K14754]
  ADAR (111138988): double-stranded RNA-specific adenosine deaminase isoform X1 [K12968; EC 3.5.4.37]
  PML (111153323): E3 SUMO-protein ligase PML [K10054; EC 2.3.2.-]
  111142126: interferon gamma [K04687]
  IFNGR1 (111147686): interferon gamma receptor 1 [K05132]
  111155682: interferon gamma receptor 2 [K05133]
  111153517: tyrosine-protein kinase JAK2 [K04447; EC 2.7.10.2]
  111156254: MHC class II transactivator isoform X1 [K08060; EC 2.7.11.1]
  111152451: LOW QUALITY PROTEIN: RLA class II histocompatibility antigen, DP alpha-1 chain [K06752]
  111152452: HLA class II histocompatibility antigen, DP beta 1 chain-like [K06752]
  111152151: SLA class II histocompatibility antigen, DQ haplotype C beta chain-like [K06752]
  111152158: SLA class II histocompatibility antigen, DQ haplotype D alpha chain-like isoform X1 [K06752]
  111152168: HLA class II histocompatibility antigen, DM beta chain [K06752]
  111152169: HLA class II histocompatibility antigen, DM alpha chain [K06752]
  111152175: SLA class II histocompatibility antigen, DQ haplotype D alpha chain-like isoform X1 [K06752]
  111152178: LOW QUALITY PROTEIN: DLA class II histocompatibility antigen, DR-1 beta chain-like [K06752]
  111152191: HLA class II histocompatibility antigen, DO beta chain isoform X1 [K06752]
  111152200: HLA class II histocompatibility antigen, DR alpha chain [K06752]
  111152259: DLA class II histocompatibility antigen, DR-1 beta chain isoform X1 [K06752]
  111152356: HLA class II histocompatibility antigen, DQ beta 1 chain isoform X1 [K06752]
  111152358: LOW QUALITY PROTEIN: HLA class II histocompatibility antigen, DR alpha chain-like [K06752]
  111152383: HLA class II histocompatibility antigen, DO alpha chain [K06752]
  111139817: NACHT, LRR and PYD domains-containing protein 3 isoform X1 [K12800]
  111162289: apoptosis-associated speck-like protein containing a CARD isoform X1 [K12799]
  111153900: interleukin-18 [K05482]
  111156623: interleukin-33 isoform X1 [K12967]
  111143470: phosphoinositide-3-kinase regulatory subunit alpha/beta/delta [K02649]
  111155224: phosphoinositide-3-kinase regulatory subunit alpha/beta/delta [K02649]
  111143790: phosphoinositide-3-kinase regulatory subunit alpha/beta/delta [K02649]
  111155003: LOW QUALITY PROTEIN: phosphatidylinositol 4,5-bisphosphate 3-kinase catalytic subunit beta isoform [K00922; EC 2.7.1.153]
  111147545: phosphatidylinositol 4,5-bisphosphate 3-kinase catalytic subunit alpha isoform [K00922; EC 2.7.1.153]
  111154641: phosphatidylinositol 4,5-bisphosphate 3-kinase catalytic subunit delta isoform isoform X1 [K00922; EC 2.7.1.153]
  111161374: RAC-beta serine/threonine-protein kinase [K04456; EC 2.7.11.1]
  111148765: RAC-alpha serine/threonine-protein kinase isoform X1 [K04456; EC 2.7.11.1]
  111150885: RAC-gamma serine/threonine-protein kinase isoform X1 [K04456; EC 2.7.11.1]
  111147855: G1/S-specific cyclin-D3 [K10152]
  111160230: cyclin-dependent kinase 4 [K02089; EC 2.7.11.22]
  111147246: cyclin-dependent kinase 6 [K02091; EC 2.7.11.22]
  111152154: LOW QUALITY PROTEIN: tumor necrosis factor ligand superfamily member 10 [K04721]
  111150032: tumor necrosis factor receptor superfamily member 10A/B [K04722]
  111150819: tumor necrosis factor ligand superfamily member 6-like [K04389]
  111150909: tumor necrosis factor ligand superfamily member 6 [K04389]
  111144883: tumor necrosis factor receptor superfamily member 6 [K04390]
  111159748: tumor necrosis factor receptor superfamily member 1A [K03158]
  111152832: tumor necrosis factor receptor type 1-associated DEATH domain protein [K03171]
  111149616: FAS-associated death domain protein [K02373]
  111141026: caspase-8 isoform X1 [K04398; EC 3.4.22.61]
  111159768: BH3 interacting domain death agonist [K04726]
  111160657: apoptosis regulator BAX isoform X1 [K02159]
  111152355: bcl-2 homologous antagonist\/killer [K14021]
  VDAC1 (111141207): voltage-dependent anion channel protein 1 [K05862]
  111157245: ADP\/ATP translocase 2 [K05863]
  111144412: ADP\/ATP translocase 1 [K05863]
  111157056: ADP\/ATP translocase 4 [K05863]
  111157123: ADP\/ATP translocase 3 [K05863]
  111147305: cytochrome c [K08738]
  111142635: cytochrome c [K08738]
  111141900: cytochrome c [K08738]
  111142091: apoptotic protease-activating factor [K02084]
  111154673: caspase-9 isoform X1 [K04399; EC 3.4.22.62]
  111144607: caspase-3 [K02187; EC 3.4.22.56]
  111145872: cleavage and polyadenylation specificity factor subunit 4 isoform X1 [K14404]
  111158047: putative cleavage and polyadenylation specificity factor subunit 4-like protein [K14404]
  111160801: polyadenylate-binding protein 2 [K14396]
  111150211: nuclear RNA export factor 1 [K14284]
  111150213: nuclear RNA export factor 1 [K14284]
  111139886: LOW QUALITY PROTEIN: nuclear RNA export factor 5-like [K14284]
  111139891: nuclear RNA export factor 3 [K14284]
  111139896: LOW QUALITY PROTEIN: nuclear RNA export factor 2-like [K14284]
  111139897: nuclear RNA export factor 2-like [K14284]
  111160960: NTF2-related export protein 2 isoform X1 [K14285]
  111141485: NTF2-related export protein 1 [K14285]
  111161527: heterogeneous nuclear ribonucleoprotein U-like protein 1 isoform X1 [K15047]
  RAE1 (111141667): mRNA export factor [K14298]
  NUP98 (111159374): nuclear pore complex protein Nup98-Nup96 isoform X1 [K14297]
  RSAD2 (111154132): radical S-adenosyl methionine domain-containing protein 2 [K15045]
  111139000: farnesyl pyrophosphate synthase [K00787; EC 2.5.1.1, 2.5.1.10]
  111158087: protein kinase C alpha type isoform X1 [K02677; EC 2.7.11.13]
  111144322: RAF proto-oncogene serine/threonine-protein kinase isoform X1 [K04366; EC 2.7.11.1]
  111153158: dual specificity mitogen-activated protein kinase kinase 1 [K04368; EC 2.7.12.2]
  111161815: dual specificity mitogen-activated protein kinase kinase 2 [K04369; EC 2.7.12.2]
  111162236: LOW QUALITY PROTEIN: mitogen-activated protein kinase 3 [K04371; EC 2.7.11.24]
  111142759: mitogen-activated protein kinase 1 [K04371; EC 2.7.11.24]
  111160249: actin, cytoplasmic 2 [K05692]
  111145734: actin, cytoplasmic 1 [K05692]
  111148385: ras-related protein Rab-11A-like isoform X1 [K07904]
  111153216: ras-related protein Rab-11A [K07904]
  111159970: ras-related protein Rab-11A isoform X1 [K07904]
  111161848: ras-related protein Rab-11B [K07905]
  111147983: exportin-1 [K14290]
  111154985: importin subunit alpha-5 [K23940]
  111146330: importin subunit alpha-8 [K15043]
  111158077: importin subunit alpha-1 [K15043]
  111147814: importin subunit alpha-6 isoform X1 [K15042]
  111143219: importin subunit alpha-7 [K15042]

Compounds on the reference map, across all species:
Hydrogen peroxide; H+; Phosphatidylinositol-3,4,5-trisphosphate

Related pathways:
  Terpenoid backbone biosynthesis; Nucleocytoplasmic transport; mRNA surveillance pathway; MAPK signaling pathway; Cell cycle; Endocytosis; Apoptosis; Toll-like receptor signaling pathway; NOD-like receptor signaling pathway; RIG-I-like receptor signaling pathway; JAK-STAT signaling pathway; Viral myocarditis
